1433516.3 (emmamglass/ProbioticsAndWomensHealth): genome-scale metabolic model of Streptococcus chosunensis
File 1433516.3.sbml in the GitHub repository emmamglass/ProbioticsAndWomensHealth.

The model has 920 reactions, 1019 metabolites and 596 genes. Metabolites by compartment: cytosol 971, extracellular 48.
The model file names no subsystems; reactions are grouped by the subsystem or pathway that their identifiers have in BiGG, VMH, KEGG or MetaCyc, so a group may be only a fragment of its pathway.

Subsystems (reactions, genes):
- Reactions with no subsystem: 92, 79
- Purine metabolism: 65, 59
- Pyrimidine metabolism: 57, 45
- Exchange and demand reactions: 49, 0
- Transport: 41, 0
- Fatty acid biosynthesis: 35, 12
- Cysteine and methionine metabolism: 25, 23
- Glycolysis / Gluconeogenesis: 23, 35
- Metabolism of xenobiotics by cytochrome P450: 20, 3
- Phenylalanine, tyrosine and tryptophan biosynthesis: 19, 31
- Amino sugar and nucleotide sugar metabolism: 18, 20
- Valine, leucine and isoleucine biosynthesis: 17, 9
- Arginine and proline metabolism: 17, 18
- Galactose metabolism: 15, 20
- Folate biosynthesis: 15, 11
- Pentose phosphate pathway: 14, 16
- One carbon pool by folate: 14, 13
- Lysine biosynthesis: 14, 15
- Nicotinate and nicotinamide metabolism: 13, 17
- Glycine, serine and threonine metabolism: 13, 20
- Pantothenate and CoA biosynthesis: 13, 11
- Porphyrin and chlorophyll metabolism: 13, 13
- Starch and sucrose metabolism: 12, 17
- Phenylalanine metabolism: 11, 11
- Valine, leucine and isoleucine degradation: 11, 4
- Glycerophospholipid metabolism: 11, 9
- Ubiquinone and other terpenoid-quinone biosynthesis: 11, 5
- Alanine, aspartate and glutamate metabolism: 11, 15
- Terpenoid backbone biosynthesis: 10, 7
- Fructose and mannose metabolism: 9, 17
- Drug metabolism - other enzymes: 9, 11
- Thiamine metabolism: 9, 12
- Pyruvate metabolism: 8, 14
- Naphthalene degradation: 8, 4
- Fatty acid elongation: 7, 1
- Peptidoglycan biosynthesis: 7, 8
- Selenocompound metabolism: 6, 14
- Glutathione metabolism: 6, 9
- Chlorocyclohexane and chlorobenzene degradation: 6, 3
- Vitamin B6 metabolism: 6, 3
- Glucosinolate biosynthesis: 6, 1
- Glycerolipid metabolism: 5, 6
- Aminobenzoate degradation: 5, 8
- Riboflavin metabolism: 4, 10
- Propanoate metabolism: 4, 6
- Benzoate degradation: 4, 3
- Sulfur metabolism: 4, 4
- Polycyclic aromatic hydrocarbon degradation: 4, 1
- Nitrotoluene degradation: 4, 2
- Ethylbenzene degradation: 4, 1
- Chloroalkane and chloroalkene degradation: 4, 4
- Drug metabolism - cytochrome P450: 4, 3
- Limonene and pinene degradation: 4, 1
- Nitrogen metabolism: 4, 5
- Methane metabolism: 4, 5
- Fatty Acid Degradation: 3, 4
- Pentose and glucuronate interconversions: 3, 3
- Sphingolipid metabolism: 3, 5
- Lipopolysaccharide biosynthesis: 3, 3
- D-Alanine metabolism: 3, 5
- Xylene degradation: 3, 2
- D-Glutamine and D-glutamate metabolism: 3, 4
- Butanoate metabolism: 3, 3
- Tryptophan metabolism: 3, 5
- Glyoxylate and dicarboxylate metabolism: 3, 6
- Inositol phosphate metabolism: 3, 2
- Streptomycin biosynthesis: 2, 6
- Aminoacyl-tRNA biosynthesis: 2, 6
- Taurine and hypotaurine metabolism: 2, 4
- Styrene degradation: 2, 4
- Lipoic acid metabolism: 2, 1
- Biotin metabolism: 2, 2
- Tyrosine metabolism: 2, 3
- Butirosin and neomycin biosynthesis: 2, 4
- Carbon fixation in photosynthetic organisms: 2, 3
- Cyanoamino acid metabolism: 2, 1
- Phenylpropanoid biosynthesis: 2, 2
- Arachidonic acid metabolism: 2, 4
- archaetidylserine and archaetidylethanolamine biosynthesis: 2, 0
- capsaicin biosynthesis: 2, 0
- pyruvate fermentation to acetate and lactate I: 1, 5
- beta-Alanine metabolism: 1, 1
- unsaturated, even numbered fatty acid beta-oxidation: 1, 1
- lactose degradation II: 1, 2
- Biosynthesis of type II polyketide products: 1, 1
- glycerol degradation V: 1, 2
- N-Glycan biosynthesis: 1, 2
- molybdenum cofactor biosynthesis: 1, 2
- superpathway of seleno-compound metabolism: 1, 1
- Synthesis and degradation of ketone bodies: 1, 1
- Retinol metabolism: 1, 3
- Citrate cycle (TCA cycle): 1, 1
- superpathway of cytosolic glycolysis (plants), pyruvate dehydrogenase and TCA cycle: 1, 1
- Biosynthesis of ansamycins: 1, 2
- base-degraded thiamine salvage: 1, 2
- Penicillin and cephalosporin biosynthesis: 1, 1
- cyanate degradation: 1, 1
- Glycosphingolipid biosynthesis - ganglio series: 1, 4
- Biosynthesis of vancomycin group antibiotics: 1, 1
- S-methyl-5'-thioadenosine degradation III: 1, 3
- Biosynthesis of unsaturated fatty acids: 1, 2
- Steroid hormone biosynthesis: 1, 1
- rubber biosynthesis: 1, 0
- poly(ribitol phosphate) wall teichoic acid biosynthesis I (B. subtilis): 1, 0
- L-methionine biosynthesis IV (archaea): 1, 0
- L-lysine biosynthesis I: 1, 0
- Bisphenol degradation: 1, 0
- assimilatory sulfate reduction II: 1, 0
- iron reduction and absorption: 1, 0
- nitrate reduction I (denitrification): 1, 0
- 4-aminophenol degradation: 1, 0
- enterobacterial common antigen biosynthesis: 1, 0
- nitrogen fixation II (flavodoxin): 1, 0
- hydrogen production I: 1, 0
- nitrite-dependent anaerobic methane oxidation: 1, 0

Biomass reaction Biomass Reaction: 0.4 Protein biosynthesis + 0.15 RNA transcription + 0.05 DNA replication + 0.05 Lipid + 0.2 Cell Wall polymer + 0.2 Cofactor Pool + 20 H2O + 20 ATP => Biomass + 20 ADP + 20 Phosphate